Glyoxylate cycle in Herbaspirillum aquaticum

Class: Carbohydrate metabolism. Proteins placed by automatic annotation (unreviewed entries).

Sub-pathway: (S)-malate from isocitrate
Step 2 of 2: malate synthase (EC 2.3.3.9). Genes: CEJ45_00475 (A0A225T004)
  glyoxylate + acetyl-CoA + H2O = (S)-malate + CoA + H(+) [RHEA:18181]
